AGORA2 Propionibacterium namnetense SK182B JCVI, a genome-scale metabolic model of Propionibacterium namnetense SK182B JCVI: subsystems with one or two reactions
Reactions are grouped by the subsystem they have in other AGORA2 strains.

Propanoate metabolism
1. Acetoacetyl Coenzyme A:Acetate Coa-Transferase, EC 6.2.1.16
   Acetoacetate + ATP + CoA -> Acetoacetyl-CoA + AMP + Diphosphate  (cytoplasm)
   Genes: unknown gene and (HMPREF1162_RS09230 or HMPREF1162_RS04750 or HMPREF1162_RS09670)
2. Methylmalonyl-CoA mutase, EC 5.4.99.2
   Succinyl-CoA <-> (R)-methylmalonyl-CoA(5-)  (cytoplasm)
   Genes: HMPREF1162_RS05730

Butanoate metabolism
1. acyl-CoA dehydrogenase (butanoyl-CoA), EC 1.3.8.1
   crotonoyl-CoA(4-) + H+ + NADH <-> Butanoyl-CoA + NAD+  (cytoplasm)
   Genes: HMPREF1162_RS04650

Fatty acid oxidation
1. Acetyl Coenzyme A Acp Transacylase, EC 2.3.1.38
   acyl carrier protein + Acetyl-CoA <-> Acetyl-ACP + CoA  (cytoplasm)
   Genes: HMPREF1162_RS02570 and HMPREF1162_RS02560

Glutathione metabolism
1. Alanyl Aminopeptidase (Cys-Gly), EC 3.4.11.1, 3.4.11.2, 3.4.11.23, 3.4.13.-, 3.4.13.18
   L-cysteinylglycine + H2O -> L-cysteine + Glycine  (cytoplasm)
   Genes: HMPREF1162_RS08695 or HMPREF1162_RS05395 or HMPREF1162_RS03800
2. Gamma-glutamyltransferase, EC 2.3.2.2
   L-cysteinylglycine + L-glutamate -> Reduced glutathione + H2O  (cytoplasm)

Oxidative phosphorylation
1. Cytochrome Cbb3 oxidase (Ubiquinol), EC 1.10.3.10
   4 H+ [cytoplasm] + 0.5 O2 [cytoplasm] + Ubiquinol-8 [cytoplasm] -> H2O [cytoplasm] + 4 H+ [extracellular] + Ubiquinone-8 [cytoplasm]
   Genes: 1051006.4.759_7.peg or 1051006.4.771_8.peg or 1051006.4.772_6.peg or 1051006.4.773_5.peg
2. Inorganic Diphosphatase, EC 3.6.1.1
   H2O + Diphosphate -> H+ + 2 phosphate  (cytoplasm)
   Genes: HMPREF1162_RS06385

Nucleotide sugar metabolism
1. Glucose-1-Phosphate Thymidylyltransferase, EC 2.7.7.24
   dTTP + D-Glucose 1-phosphate + H+ -> dTDP-glucose(2-) + Diphosphate  (cytoplasm)
   Genes: HMPREF1162_RS07655

Heparan sulfate degradation
1. B-galactosidase (Lactulose)
   H2O + Lactulose -> D-Fructose + D-Galactose  (cytoplasm)
   Genes: 1051006.4.1016_12.peg

Lipopolysaccharide biosynthesis
1. Glucosyltransferase IV, reversible, EC 2.4.1.-
   phosphate + Sucrose <-> D-Fructose + D-Glucose 1-phosphate  (cytoplasm)
   Genes: HMPREF1162_RS02980

tRNA Charging
1. glutamyl-tRNA reductase, EC 1.2.1.70
   L-Glutamyl-tRNA(Glu) + H+ + NADPH -> L-Glutamate 1-semialdehyde + NADP+ + tRNA (Glu)  (cytoplasm)
   Genes: HMPREF1162_RS06525
2. Glutamyl-tRNA synthetase, EC 6.1.1.17
   ATP + L-glutamate + tRNA (Glu) -> AMP + L-Glutamyl-tRNA(Glu) + Diphosphate  (cytoplasm)
   Genes: HMPREF1162_RS08545

Tetrahydrobiopterin metabolism
1. GTP Cyclohydrolase I, EC 3.5.4.16
   GTP + H2O -> 7,8-dihydroneopterin 3-triphosphate(4-) + Formate + H+  (cytoplasm)
   Genes: 1051006.4.1307_1.peg

Miscellaneous
1. Carboxylic Acid Dissociation, EC 4.2.1.1
   CO2 + H2O <-> H+ + Bicarbonate  (cytoplasm)

Tryptophan metabolism
1. indole-3-glycerol-phosphate synthase, EC 4.1.1.48
   1-(2-Carboxyphenylamino)-1-deoxy-D-ribulose 5-phosphate + H+ -> C-(3-Indolyl)-glycerol 3-phosphate + CO2 + H2O  (cytoplasm)
   Genes: 1051006.4.385_9.peg or 1051006.4.386_9.peg
2. Tryptophanase (L-tryptophan) irreversible
   H2O + L-tryptophan -> Indole + Ammonium + Pyruvate  (cytoplasm)
   Genes: HMPREF1162_RS02680

Squalene and cholesterol synthesis
1. Isopentenyl-Diphosphate D-Isomerase, EC 5.3.3.2
   Isopentenyl diphosphate <-> Dimethylallyl diphosphate  (cytoplasm)
   Genes: HMPREF1162_RS09820

Nitrogen metabolism
1. Cytochrome cd1 nitrite reductase (EC:1.7.2.1)
   Ferricytochrome c + H2O + Nitric oxide <-> Ferrocytochrome C + 2 H+ + Nitrite  (cytoplasm)
   Genes: 1051006.4.2072_43.peg

Glyoxylate and dicarboxylate metabolism
1. Phosphoglycolate Phosphatase, EC 3.1.3.18
   2-phosphonatoglycolate(3-) + H2O -> glycolate + phosphate  (cytoplasm)
   Genes: HMPREF1162_RS07805

Others
1. NADPH protein-disulfide oxidoreductase
   NADP+ + Protein dithiol <-> H+ + NADPH + Protein disulfide  (cytoplasm)
   Genes: HMPREF1162_RS11100 or HMPREF1162_RS03380 or HMPREF1162_RS09715 or HMPREF1162_RS08965 or HMPREF1162_RS04895 or HMPREF1162_RS11110
2. Peptide-methionine thioredoxin-disulfide S-oxidoreductase
   H2O + Peptide-L-methionine + Oxidized thioredoxin <-> Peptide-L-methionine (R)-S-oxide + Reduced thioredoxin  (cytoplasm)
   Genes: HMPREF1162_RS02190

Sulfur metabolism
1. Thioredoxin reductase (EC 1.8.1.9)
   H+ + NADPH + Oxidized thioredoxin <-> NADP+ + Reduced thioredoxin  (cytoplasm)
   Genes: HMPREF1162_RS07755